IMP biosynthesis via de novo pathway in Roseicyclus elongatus DSM 19469

Class: Purine metabolism. Proteins placed by automatic annotation (unreviewed entries).

Sub-pathway: IMP from 5-formamido-1-(5-phospho-D-ribosyl)imidazole-4-carboxamide
Step 1 of 1: IMP cyclohydrolase (EC 3.5.4.10); phosphoribosylaminoimidazolecarboxamide formyltransferase (EC 2.1.2.3). Genes: purH (roselon_00819, W8RQ91)
  IMP + H2O = 5-formamido-1-(5-phospho-D-ribosyl)imidazole-4-carboxamide [RHEA:18445]
  (6R)-10-formyltetrahydrofolate + 5-amino-1-(5-phospho-beta-D-ribosyl)imidazole-4-carboxamide = 5-formamido-1-(5-phospho-D-ribosyl)imidazole-4-carboxamide + (6S)-5,6,7,8-tetrahydrofolate [RHEA:22192]

Sub-pathway: N(1)-(5-phospho-D-ribosyl)glycinamide from 5-phospho-alpha-D-ribose 1-diphosphate
Step 1 of 2: amidophosphoribosyltransferase (EC 2.4.2.14). Genes: purF (roselon_02491, W8S3N3)
  5-phospho-beta-D-ribosylamine + L-glutamate + diphosphate = 5-phospho-alpha-D-ribose 1-diphosphate + L-glutamine + H2O [RHEA:14905]
Step 2 of 2: phosphoribosylamine--glycine ligase (EC 6.3.4.13). Genes: purD (roselon_02018, W8S688)
  5-phospho-beta-D-ribosylamine + glycine + ATP = N(1)-(5-phospho-beta-D-ribosyl)glycinamide + ADP + phosphate + H(+) [RHEA:17453]

Sub-pathway: N(2)-formyl-N(1)-(5-phospho-D-ribosyl)glycinamide from N(1)-(5-phospho-D-ribosyl)glycinamide (10-formyl THF route)
Step 1 of 1: phosphoribosylglycinamide formyltransferase 1 (EC 2.1.2.2). Genes: purN (roselon_03156, W8RVY0)
  N(1)-(5-phospho-beta-D-ribosyl)glycinamide + (6R)-10-formyltetrahydrofolate = N(2)-formyl-N(1)-(5-phospho-beta-D-ribosyl)glycinamide + (6S)-5,6,7,8-tetrahydrofolate + H(+) [RHEA:15053]

Sub-pathway: 5-amino-1-(5-phospho-D-ribosyl)imidazole from N(2)-formyl-N(1)-(5-phospho-D-ribosyl)glycinamide
Step 1 of 2: phosphoribosylformylglycinamidine synthase (EC 6.3.5.3). Genes: purS (roselon_02577, W8SQT5)
  N(2)-formyl-N(1)-(5-phospho-beta-D-ribosyl)glycinamide + L-glutamine + ATP + H2O = 2-formamido-N(1)-(5-O-phospho-beta-D-ribosyl)acetamidine + L-glutamate + ADP + phosphate + H(+) [RHEA:17129]
Step 1 of 2: phosphoribosylformylglycinamidine synthase (EC 6.3.5.3); glutaminase (EC 3.5.1.2). Genes: purQ (roselon_02579, W8S3W0)
  N(2)-formyl-N(1)-(5-phospho-beta-D-ribosyl)glycinamide + L-glutamine + ATP + H2O = 2-formamido-N(1)-(5-O-phospho-beta-D-ribosyl)acetamidine + L-glutamate + ADP + phosphate + H(+) [RHEA:17129]
  L-glutamine + H2O = L-glutamate + NH4(+) [RHEA:15889]
Step 2 of 2: phosphoribosylformylglycinamidine cyclo-ligase (EC 6.3.3.1). Genes: purM (roselon_03157, W8RW84)
  2-formamido-N(1)-(5-O-phospho-beta-D-ribosyl)acetamidine + ATP = 5-amino-1-(5-phospho-beta-D-ribosyl)imidazole + ADP + phosphate + H(+) [RHEA:23032]

Sub-pathway: 5-amino-1-(5-phospho-D-ribosyl)imidazole-4-carboxylate from 5-amino-1-(5-phospho-D-ribosyl)imidazole (N5-CAIR route)
Step 1 of 2: 5-(carboxyamino)imidazole ribonucleotide synthase (EC 6.3.4.18). Genes: purK (roselon_01977, W8SP74)
  5-amino-1-(5-phospho-beta-D-ribosyl)imidazole + hydrogencarbonate + ATP = 5-carboxyamino-1-(5-phospho-D-ribosyl)imidazole + ADP + phosphate + 2 H(+) [RHEA:19317]
Step 2 of 2: 5-(carboxyamino)imidazole ribonucleotide mutase (EC 5.4.99.18). Genes: purE (roselon_01978, W8S644)
  5-carboxyamino-1-(5-phospho-D-ribosyl)imidazole + H(+) = 5-amino-1-(5-phospho-D-ribosyl)imidazole-4-carboxylate [RHEA:13193]

Sub-pathway: 5-amino-1-(5-phospho-D-ribosyl)imidazole-4-carboxamide from 5-amino-1-(5-phospho-D-ribosyl)imidazole-4-carboxylate
Step 1 of 2: phosphoribosylaminoimidazolesuccinocarboxamide synthase (EC 6.3.2.6). Genes: purC (roselon_02576, W8RUK7)
  5-amino-1-(5-phospho-D-ribosyl)imidazole-4-carboxylate + L-aspartate + ATP = (2S)-2-[5-amino-1-(5-phospho-beta-D-ribosyl)imidazole-4-carboxamido]succinate + ADP + phosphate + 2 H(+) [RHEA:22628]
Step 2 of 2: adenylosuccinate lyase (EC 4.3.2.2). Genes: roselon_03296 (W8RWI2)
  N(6)-(1,2-dicarboxyethyl)-AMP = fumarate + AMP [RHEA:16853]
  (2S)-2-[5-amino-1-(5-phospho-beta-D-ribosyl)imidazole-4-carboxamido]succinate = 5-amino-1-(5-phospho-beta-D-ribosyl)imidazole-4-carboxamide + fumarate [RHEA:23920]

Sub-pathway: formate from 10-formyl-5,6,7,8-tetrahydrofolate
Step 1 of 1: formyltetrahydrofolate deformylase (EC 3.5.1.10). Genes: purU (roselon_03558, W8RX65)
  (6R)-10-formyltetrahydrofolate + H2O = (6S)-5,6,7,8-tetrahydrofolate + formate + H(+) [RHEA:19833]
